One subsystem of EMBL GEMs Helicobacter ailurogastricus, a genome-scale metabolic model of Helicobacter ailurogastricus: 19 reactions and 5 genes.
The model file names no subsystems; reactions are grouped by the subsystem or pathway that their identifiers have in BiGG, VMH, KEGG or MetaCyc, so a group may be only a fragment of its pathway.

reaction | equation | compartment | EC | gene rule | PMID
Homoserine O trans acetylase | Acetyl-CoA + L-Homoserine <=> CoA + O Acetyl L homoserine | cytosol | 2.3.1.31 | - | -
O acetylhomoserine  thiol  lyase | Hydrogen sulfide + O Acetyl L homoserine => Acetate + H+ + L-Homocysteine | cytosol | 2.5.1.49 | HAL07_RS06500 | -
Adenosylhomocysteinase | S-Adenosyl-L-homocysteine + H2O <=> Adenosine + L-Homocysteine | cytosol | 3.3.1.1 | - | -
Homocysteine S-methyltransferase | S-Adenosyl-L-methionine + L-Homocysteine => S-Adenosyl-L-homocysteine + H+ + L-Methionine | cytosol | 2.1.1.10 | - | -
S-adenosylhomocysteine nucleosidase | S-Adenosyl-L-homocysteine + H2O => Adenine + S-Ribosyl-L-homocysteine | cytosol | 3.2.2.9 | HAL07_RS05910 | -
S-ribosylhomocysteine cleavage enzyme | S-Ribosyl-L-homocysteine => 4,5-dihydroxy-2,3-pentanedione + L-Homocysteine | cytosol | 4.4.1.21 | WP_053941591.1 | -
4,5-dihydroxy-2,3-pentanedione cyclization (spontaneous) | 4,5-dihydroxy-2,3-pentanedione => H2O + 4-hydroxy-5-methyl-3(2H)-furanone | cytosol | - | none (spontaneous) | -
METS | 5-Methyltetrahydrofolate + L-Homocysteine => L-Methionine + 5,6,7,8-Tetrahydrofolate | cytosol | 2.1.1.13 | - | -
Methionine adenosyltransferase | ATP + H2O + L-Methionine => S-Adenosyl-L-methionine + Phosphate + Diphosphate | cytosol | 2.5.1.6 | WP_053941647.1 | -
Methionine oxidation (spontaneous) | Hydrogen peroxide + L-Methionine => H2O + L-Methionine Sulfoxide | cytosol | - | none (spontaneous) | -
L-methionine-S-oxide reductase | L-Methionine Sulfoxide + Reduced thioredoxin => H2O + L-Methionine + Oxidized thioredoxin | cytosol | 1.8.4.14 | WP_053944898.1 | -
Methionine oxidation 2 (spontaneous) | Hydrogen peroxide + L-Methionine => H2O + L-methionine-R-sulfoxide | cytosol | - | none (spontaneous) | -
L-methionine-R-sulfoxide reductase | L-methionine-R-sulfoxide + Reduced thioredoxin => H2O + L-Methionine + Oxidized thioredoxin | cytosol | 1.8.4.14 | WP_053944898.1 | -
Metb1 | L-Cysteine + O Acetyl L homoserine => Acetate + L-Cystathionine + H+ | cytosol | 2.5.1.48 | HAL07_RS06500 | -
Cystathionine b-lyase | L-Cystathionine + H2O => L-Homocysteine + Ammonium + Pyruvate | cytosol | 4.4.1.8 | - | -
Homoserine O-succinyltransferase | L-Homoserine + Succinyl-CoA => CoA + O-Succinyl-L-homoserine | cytosol | 2.3.1.46 | - | -
O-succinylhomoserine lyase (L-cysteine) | L-Cysteine + O-Succinyl-L-homoserine => L-Cystathionine + H+ + Succinate | cytosol | 2.5.1.48 | HAL07_RS06500 | -
O-succinylhomoserine lyase (H2S) | Hydrogen sulfide + O-Succinyl-L-homoserine => H+ + L-Homocysteine + Succinate | cytosol | 2.5.1.48 | HAL07_RS06500 | -
O succinylhomoserine lyase  elimination   reversible | H2O + O-Succinyl-L-homoserine => 2-Oxobutanoate + H+ + Ammonium + Succinate | cytosol | 4.2.99.9 | HAL07_RS06500 | -

Subsystem: Methionine Metabolism